Type IVB secretion/DNA transfer system in Candidatus Aminicenantes bacterium

Genome GCA_020344415.1 (Other_Bacteria); 1 of 7 orthologous groups present.

- DotG, Type IVB secretion/DNA transfer system protein DotG/IcmE, contains pentapeptide repeats (COG1357): JSV96_08420 (UCC41428.1, 87 aa), JSV96_14960 (UCC39085.1, 467 aa)
Not found in this genome: DotC (COG6034), DotD (COG6035), DotE (COG6036), DotF (COG6037), DotH (COG6038), DotN (COG6039)
